Organism: Solanum lycopersicum
Source: MapMan bin assignment (MapMan store resource 539)

Genes assigned to this bin (1):
- Solyc05g015490

MapMan bin: Cell wall organisation > cutin and suberin > export > cuticular lipid transfer accessory factor (LTPG)
Identifier: 21.9.4.4
Parent bin: Cell wall organisation > cutin and suberin > export
